XMP biosynthesis via salvage pathway in Robinsoniella peoriensis

Class: Purine metabolism. Proteins placed by automatic annotation (unreviewed entries).

Sub-pathway: XMP from xanthine
Step 1 of 1: xanthine phosphoribosyltransferase (EC 2.4.2.22). Genes: xpt (DSM106044_03895, A0A4U8QBM7)
  XMP + diphosphate = xanthine + 5-phospho-alpha-D-ribose 1-diphosphate [RHEA:10800]
